Pathway: Valine, leucine and isoleucine biosynthesis - Pyrobaculum ferrireducens
KEGG pathway pyr00290
Organism: Pyrobaculum ferrireducens (Prokaryotes > Archaea > Thermoproteota > Pyrobaculum)
The steps and any description are KEGG's general ones. This genome's genes are matched to them by orthology.
Class: Metabolism > Amino acid metabolism

Valine/isoleucine biosynthesis, pyruvate => valine / 2-oxobutanoate => isoleucine (module M00019, complete in this genome)
Step 1: Pyruvate => (S)-2-Acetolactate. (S)-2-Acetolactate + CO2 <=> 2 Pyruvate (R00226, EC 2.2.1.6). Catalysed by acetolactate synthase I/II/III large subunit: P186_1310, P186_2119; acetolactate synthase II small subunit: P186_1311.
Step 2: (S)-2-Acetolactate <=> 3-Hydroxy-3-methyl-2-oxobutanoic acid (R05071, EC 1.1.1.86). Catalysed by ketol-acid reductoisomerase: P186_1312.
Step 3: 3-Hydroxy-3-methyl-2-oxobutanoic acid <=> (R)-2,3-Dihydroxy-3-methylbutanoate. (R)-2,3-Dihydroxy-3-methylbutanoate + NADP+ <=> 3-Hydroxy-3-methyl-2-oxobutanoic acid + NADPH + H+ (R04440, EC 1.1.1.86). Catalysed by ketol-acid reductoisomerase: P186_1312.
  Alternative to steps 2-3: (S)-2-Acetolactate => (R)-2,3-Dihydroxy-3-methylbutanoate. (R)-2,3-Dihydroxy-3-methylbutanoate + NADP+ <=> (S)-2-Acetolactate + NADPH + H+ (R04439, EC 1.1.1.86). Catalysed by ketol-acid reductoisomerase: P186_1312.
Step 4: (R)-2,3-Dihydroxy-3-methylbutanoate => 3-Methyl-2-oxobutanoic acid. (R)-2,3-Dihydroxy-3-methylbutanoate <=> 3-Methyl-2-oxobutanoic acid + H2O (R04441, EC 4.2.1.9). Catalysed by dihydroxy-acid dehydratase: P186_2125.
Step 5: 3-Methyl-2-oxobutanoic acid => L-Valine. L-Valine + 2-Oxoglutarate <=> 3-Methyl-2-oxobutanoic acid + L-Glutamate (R01214, EC 2.6.1.42). Catalysed by branched-chain amino acid aminotransferase: P186_1313.
Step 6: New starting compound: 2-Oxobutanoate => (S)-2-Aceto-2-hydroxybutanoate. Pyruvate + 2-Oxobutanoate <=> (S)-2-Aceto-2-hydroxybutanoate + CO2 (R08648, EC 2.2.1.6). Catalysed by acetolactate synthase I/II/III large subunit: P186_1310, P186_2119; acetolactate synthase II small subunit: P186_1311.
Step 7: (S)-2-Aceto-2-hydroxybutanoate <=> (R)-3-Hydroxy-3-methyl-2-oxopentanoate (R05069, EC 1.1.1.86). Catalysed by ketol-acid reductoisomerase: P186_1312.
Step 8: (R)-3-Hydroxy-3-methyl-2-oxopentanoate <=> (R)-2,3-Dihydroxy-3-methylpentanoate. (R)-2,3-Dihydroxy-3-methylpentanoate + NADP+ <=> (R)-3-Hydroxy-3-methyl-2-oxopentanoate + NADPH + H+ (R05068, EC 1.1.1.86). Catalysed by ketol-acid reductoisomerase: P186_1312.
Step 9: (R)-2,3-Dihydroxy-3-methylpentanoate => (S)-3-Methyl-2-oxopentanoic acid. (R)-2,3-Dihydroxy-3-methylpentanoate <=> (S)-3-Methyl-2-oxopentanoic acid + H2O (R05070, EC 4.2.1.9). Catalysed by dihydroxy-acid dehydratase: P186_2125.
Step 10: (S)-3-Methyl-2-oxopentanoic acid => L-Isoleucine. L-Isoleucine + 2-Oxoglutarate <=> (S)-3-Methyl-2-oxopentanoic acid + L-Glutamate (R02199, EC 2.6.1.42). Catalysed by branched-chain amino acid aminotransferase: P186_1313.

Leucine biosynthesis, 2-oxoisovalerate => 2-oxoisocaproate (module M00432, complete in this genome)
Step 1: 3-Methyl-2-oxobutanoic acid + Acetyl-CoA => alpha-Isopropylmalate. alpha-Isopropylmalate + CoA <=> Acetyl-CoA + 3-Methyl-2-oxobutanoic acid + H2O (R01213, EC 2.3.3.13). Catalysed by 2-isopropylmalate synthase: P186_0225, P186_0235, P186_2662.
Step 2: alpha-Isopropylmalate <=> (2R,3S)-3-Isopropylmalate. alpha-Isopropylmalate <=> 2-Isopropylmaleate + H2O (R03968, EC 4.2.1.33). Catalysed by 3-isopropylmalate/(R)-2-methylmalate dehydratase large subunit: P186_0223; 3-isopropylmalate/(R)-2-methylmalate dehydratase small subunit: P186_0234. Then: (2R,3S)-3-Isopropylmalate <=> 2-Isopropylmaleate + H2O (R04001, EC 4.2.1.33). Catalysed by 3-isopropylmalate/(R)-2-methylmalate dehydratase large subunit: P186_0223; 3-isopropylmalate/(R)-2-methylmalate dehydratase small subunit: P186_0234.
Step 3: (2R,3S)-3-Isopropylmalate => 4-Methyl-2-oxopentanoate. (2R,3S)-3-Isopropylmalate + NAD+ <=> (2S)-2-Isopropyl-3-oxosuccinate + NADH + H+ (R04426, EC 1.1.1.85). Catalysed by 3-isopropylmalate dehydrogenase: P186_0236. Then: 4-Methyl-2-oxopentanoate + CO2 <=> (2S)-2-Isopropyl-3-oxosuccinate (R01652). Non-enzymatic.

Isoleucine biosynthesis, pyruvate => 2-oxobutanoate (module M00535, partly present)
Step 1: Pyruvate => (R)-2-Methylmalate. Reaction R07399. No gene is listed for this step.
Step 2: (R)-2-Methylmalate => 2-Methylmaleate. (R)-2-Methylmalate <=> 2-Methylmaleate + H2O (R03896, EC 4.2.1.35). Catalysed by 3-isopropylmalate/(R)-2-methylmalate dehydratase large subunit: P186_0223; 3-isopropylmalate/(R)-2-methylmalate dehydratase small subunit: P186_0234.
Step 3: 2-Methylmaleate => D-erythro-3-Methylmalate. 2-Methylmaleate + H2O <=> D-erythro-3-Methylmalate (R03898, EC 4.2.1.35). Catalysed by 3-isopropylmalate/(R)-2-methylmalate dehydratase large subunit: P186_0223; 3-isopropylmalate/(R)-2-methylmalate dehydratase small subunit: P186_0234.
Step 4: D-erythro-3-Methylmalate => 2-Oxobutanoate. 2-Oxobutanoate + CO2 + NADH + H+ <=> D-erythro-3-Methylmalate + NAD+ (R00994, EC 1.1.1.85). Catalysed by 3-isopropylmalate dehydrogenase: P186_0236.

Further reactions
  L-Threonine => 2-Oxobutanoate. L-Threonine <=> 2-Oxobutanoate + Ammonia (R00996, EC 4.3.1.19). Catalysed by threonine dehydratase: P186_0569.
  L-Leucine <=> 4-Methyl-2-oxopentanoate. L-Leucine + 2-Oxoglutarate <=> 4-Methyl-2-oxopentanoate + L-Glutamate (R01090, EC 2.6.1.42). Catalysed by branched-chain amino acid aminotransferase: P186_1313.

Modules complete in this genome
  Valine/isoleucine biosynthesis, pyruvate => valine / 2-oxobutanoate => isoleucine (M00019)
  Isoleucine biosynthesis, threonine => 2-oxobutanoate => isoleucine (M00570)
  Leucine biosynthesis, 2-oxoisovalerate => 2-oxoisocaproate (M00432)
